L-histidine biosynthesis in Candidatus Nitrosopumilus koreensis AR1

Class: Amino-acid biosynthesis. Proteins placed by automatic annotation (unreviewed entries).

Sub-pathway: L-histidine from 5-phospho-alpha-D-ribose 1-diphosphate
Step 1 of 9: ATP phosphoribosyltransferase (EC 2.4.2.17). Genes: NKOR_08475 (K0B8U0)
  1-(5-phospho-beta-D-ribosyl)-ATP + diphosphate = 5-phospho-alpha-D-ribose 1-diphosphate + ATP [RHEA:18473]
Step 3 of 9: phosphoribosyl-AMP cyclohydrolase (EC 3.5.4.19). Genes: hisI (NKOR_08435, K0B7Q7)
  1-(5-phospho-beta-D-ribosyl)-5'-AMP + H2O = 1-(5-phospho-beta-D-ribosyl)-5-[(5-phospho-beta-D-ribosylamino)methylideneamino]imidazole-4-carboxamide [RHEA:20049]
Step 4 of 9: 1-(5-phosphoribosyl)-5-[(5-phosphoribosylamino)methylideneamino]imidazole-4-carboxamide isomerase (EC 5.3.1.16). Genes: hisA (NKOR_08445, K0BAS5)
  1-(5-phospho-beta-D-ribosyl)-5-[(5-phospho-beta-D-ribosylamino)methylideneamino]imidazole-4-carboxamide = 5-[(5-phospho-1-deoxy-D-ribulos-1-ylimino)methylamino]-1-(5-phospho-beta-D-ribosyl)imidazole-4-carboxamide [RHEA:15469]
Step 5 of 9: imidazole glycerol-phosphate synthase (EC 4.3.2.10). Genes: hisF (NKOR_08440, K0B9A4)
  5-[(5-phospho-1-deoxy-D-ribulos-1-ylimino)methylamino]-1-(5-phospho-beta-D-ribosyl)imidazole-4-carboxamide + L-glutamine = D-erythro-1-(imidazol-4-yl)glycerol 3-phosphate + 5-amino-1-(5-phospho-beta-D-ribosyl)imidazole-4-carboxamide + L-glutamate + H(+) [RHEA:24793]
Step 5 of 9: imidazole glycerol-phosphate synthase (EC 4.3.2.10); glutaminase (EC 3.5.1.2). Genes: hisH (NKOR_08450, K0B8T8)
  5-[(5-phospho-1-deoxy-D-ribulos-1-ylimino)methylamino]-1-(5-phospho-beta-D-ribosyl)imidazole-4-carboxamide + L-glutamine = D-erythro-1-(imidazol-4-yl)glycerol 3-phosphate + 5-amino-1-(5-phospho-beta-D-ribosyl)imidazole-4-carboxamide + L-glutamate + H(+) [RHEA:24793]
  L-glutamine + H2O = L-glutamate + NH4(+) [RHEA:15889]
Step 6 of 9: imidazoleglycerol-phosphate dehydratase (EC 4.2.1.19). Genes: hisB (NKOR_08455, K0B5T4)
  D-erythro-1-(imidazol-4-yl)glycerol 3-phosphate = 3-(imidazol-4-yl)-2-oxopropyl phosphate + H2O [RHEA:11040]
Step 9 of 9: histidinol dehydrogenase (EC 1.1.1.23). Genes: NKOR_08470 (K0BAS9)
  L-histidinol + 2 NAD(+) + H2O = L-histidine + 2 NADH + 3 H(+) [RHEA:20641]
